MapMan bin: Phytohormone action > salicylic acid > perception and signal transduction
Species: Cucumis sativus
Database: MapMan bin assignment (MapMan store resource 536)
Identifier: 11.8.2
Parent bin: Phytohormone action > salicylic acid
Child terms with annotated genes: Phytohormone action > salicylic acid > perception and signal transduction > receptor protein (NPR3/4) (1)

Phytohormone action > salicylic acid > perception and signal transduction > receptor protein (NPR3/4) (1):
- csav3_4g007550
